Protein biosynthesis > ribosome biogenesis > small ribosomal subunit (SSU) > SSU processome
Coffea canephora, MapMan bin assignment (PLAZA 5.0)

Identifier: 17.1.3.2
Parent bin: Protein biosynthesis > ribosome biogenesis > small ribosomal subunit (SSU)
Child terms with annotated genes: Protein biosynthesis > ribosome biogenesis > small ribosomal subunit (SSU) > SSU processome > pre-40S ribosomal subunit nuclear assembly (25); Protein biosynthesis > ribosome biogenesis > small ribosomal subunit (SSU) > SSU processome > pre-40S ribosomal subunit nuclear export (3)

Protein biosynthesis > ribosome biogenesis > small ribosomal subunit (SSU) > SSU processome > pre-40S ribosomal subunit nuclear assembly (25):
- Cc01_g20090
- Cc01_g20920
- Cc02_g04680
- Cc02_g10440
- Cc02_g22310
- Cc02_g28480
- Cc03_g11520
- Cc04_g03970
- Cc04_g12130
- Cc04_g16270
- Cc05_g07670
- Cc05_g10190
- Cc05_g16440
- Cc06_g04580
- Cc06_g06430
- Cc06_g18540
- Cc06_g23250
- Cc07_g04530
- Cc08_g01720
- Cc08_g12050
- Cc09_g01510
- Cc09_g08220
- Cc09_g10830
- Cc10_g05060
- Cc11_g11690

Protein biosynthesis > ribosome biogenesis > small ribosomal subunit (SSU) > SSU processome > pre-40S ribosomal subunit nuclear export (3):
Cc10_g02110, Cc03_g16200, Cc07_g13980
